# RrC9576_p1 targets

Organism: Raphanus raphanistrum
Source: PlantRegMap
Method: promoter scan with the factor's binding motif, no further support

Genes with the motif in their promoter (334):
RrC1000_p4 RrC1003_p3 RrC1023_p1 RrC1027_p5 RrC10290_p1 RrC10310_p1 RrC10322_p1 RrC10401_p3 RrC10410_p2 RrC10506_p1 RrC10518_p2 RrC10709_p1 RrC1091_p2 RrC1095_p3 RrC1095_p4 RrC1102_p1 RrC1104_p5 RrC11086_p1 RrC1110_p7 RrC11117_p1 RrC1111_p5 RrC11142_p3 RrC111_p4 RrC11217_p2 RrC1126_p4
RrC11286_p1 RrC11291_p1 RrC11292_p1 RrC1153_p3 RrC11541_p1 RrC11614_p1 RrC1167_p6 RrC11706_p2 RrC11889_p1 RrC11922_p1 RrC1214_p4 RrC12185_p2 RrC1218_p1 RrC12427_p1 RrC1245_p2 RrC1253_p5 RrC12618_p1 RrC12691_p2 RrC12864_p1 RrC1302_p1 RrC13037_p1 RrC1303_p4 RrC13065_p2 RrC1306_p3 RrC1307_p5
RrC13095_p1 RrC130_p7 RrC13268_p1 RrC1329_p2 RrC1341_p2 RrC13447_p1 RrC1406_p3 RrC14185_p1 RrC14566_p1 RrC14631_p2 RrC14633_p2 RrC14656_p1 RrC14930_p2 RrC15053_p1 RrC1509_p3 RrC1515_p1 RrC1515_p2 RrC1524_p1 RrC15277_p1 RrC15436_p1 RrC1545_p5 RrC15589_p1 RrC15589_p2 RrC15624_p1 RrC1567_p2
RrC15778_p2 RrC1589_p4 RrC162_p5 RrC16352_p1 RrC16550_p2 RrC16647_p2 RrC16901_p1 RrC1697_p2 RrC170_p3 RrC1716_p1 RrC1717_p3 RrC17802_p1 RrC17912_p1 RrC17968_p1 RrC18015_p1 RrC18060_p1 RrC18192_p1 RrC1819_p3 RrC1828_p1 RrC18453_p1 RrC1886_p7 RrC18_p8 RrC18_p9 RrC1916_p2 RrC19315_p1
RrC19343_p1 RrC19486_p1 RrC20329_p1 RrC20483_p1 RrC20538_p1 RrC20765_p1 RrC2090_p1 RrC2112_p1 RrC2118_p1 RrC212_p3 RrC2130_p1 RrC216_p4 RrC21796_p1 RrC2188_p2 RrC22107_p1 RrC22286_p1 RrC2237_p3 RrC2237_p4 RrC2241_p2 RrC22459_p1 RrC224_p2 RrC2253_p2 RrC22689_p1 RrC22734_p1 RrC22852_p1
RrC2295_p3 RrC23184_p1 RrC23260_p1 RrC23357_p1 RrC23491_p1 RrC23655_p1 RrC23850_p1 RrC2393_p4 RrC2401_p4 RrC240_p1 RrC2417_p5 RrC2426_p2 RrC2428_p3 RrC2431_p2 RrC2440_p3 RrC2462_p3 RrC2463_p2 RrC24913_p1 RrC24_p2 RrC25041_p1 RrC25097_p1 RrC253_p3 RrC2576_p1 RrC25949_p1 RrC2613_p6
RrC2616_p1 RrC2627_p2 RrC2636_p3 RrC2636_p4 RrC26547_p1 RrC2654_p2 RrC2658_p3 RrC267_p3 RrC267_p6 RrC2690_p3 RrC2697_p2 RrC2706_p3 RrC271_p3 RrC2727_p1 RrC2729_p4 RrC27408_p1 RrC27758_p1 RrC2792_p2 RrC2796_p1 RrC28008_p1 RrC2855_p1 RrC29021_p1 RrC2907_p1 RrC290_p6 RrC2925_p2
RrC292_p9 RrC29848_p1 RrC298_p3 RrC3010_p1 RrC30282_p1 RrC3038_p2 RrC3054_p3 RrC3082_p4 RrC318_p8 RrC3200_p1 RrC3226_p3 RrC32349_p1 RrC3240_p2 RrC32508_p1 RrC32756_p1 RrC32_p4 RrC33281_p1 RrC33613_p1 RrC3395_p3 RrC35437_p1 RrC3565_p3 RrC3583_p1 RrC3629_p1 RrC3647_p3 RrC3653_p1
RrC365_p11 RrC36823_p1 RrC36_p3 RrC3721_p2 RrC374_p2 RrC3862_p2 RrC388_p7 RrC38_p9 RrC39229_p1 RrC39_p11 RrC3_p10 RrC4000_p2 RrC401_p10 RrC4061_p2 RrC406_p1 RrC411_p5 RrC4133_p5 RrC414_p10 RrC4165_p3 RrC4188_p1 RrC4188_p2 RrC4233_p4 RrC4252_p3 RrC42628_p1 RrC42845_p1
RrC4365_p1 RrC4375_p1 RrC4382_p1 RrC4491_p1 RrC4502_p1 RrC4508_p1 RrC4543_p1 RrC4556_p1 RrC46056_p1 RrC467_p5 RrC4681_p2 RrC46_p14 RrC47865_p1 RrC482_p4 RrC4835_p3 RrC4841_p2 RrC4849_p1 RrC490_p4 RrC4925_p2 RrC4_p1 RrC5132_p2 RrC5283_p3 RrC5315_p4 RrC5341_p2 RrC5394_p1
RrC5409_p2 RrC547_p7 RrC548_p3 RrC5540_p4 RrC5580_p3 RrC558_p1 RrC5688_p1 RrC5695_p1 RrC570_p1 RrC5827_p1 RrC5846_p1 RrC5887_p3 RrC599_p3 RrC59_p5 RrC6005_p1 RrC6071_p2 RrC6318_p3 RrC632_p9 RrC6355_p2 RrC6416_p1 RrC6441_p2 RrC647_p8 RrC654_p7 RrC657_p5 RrC662_p1
RrC6723_p1 RrC6811_p2 RrC6839_p1 RrC688_p6 RrC6918_p1 RrC7012_p2 RrC7069_p2 RrC7168_p1 RrC7205_p2 RrC728_p5 RrC737_p6 RrC7390_p3 RrC73_p7 RrC7402_p1 RrC7425_p3 RrC7454_p1 RrC7460_p4 RrC7562_p2 RrC7574_p2 RrC7660_p1 RrC76_p7 RrC7745_p1 RrC7747_p3 RrC7832_p1 RrC7873_p1
RrC798_p3 RrC8004_p1 RrC8010_p1 RrC8065_p1 RrC8072_p1 RrC807_p9 RrC8111_p1 RrC8132_p1 RrC8220_p1 RrC8281_p2 RrC8330_p2 RrC8334_p1 RrC8421_p1 RrC845_p3 RrC8503_p1 RrC8512_p1 RrC8577_p1 RrC8661_p1 RrC872_p3 RrC8747_p1 RrC8862_p1 RrC895_p5 RrC899_p4 RrC9054_p1 RrC9282_p1
RrC944_p4 RrC952_p3 RrC959_p1 RrC9605_p1 RrC9640_p1 RrC973_p9 RrC98_p12 RrC9944_p1 RrC9_p4
